Salmonella enterica subsp. enterica serovar Enteritidis str. EC20120597
============================================================

Carbohydrate-active enzymes of this genome, by CAZy family (locus or protein name [GenBank protein]).
Taxonomy ID: 1412606
Lineage: cellular organisms; Bacteria; Pseudomonadati; Pseudomonadota; Gammaproteobacteria; Enterobacterales; Enterobacteriaceae; Salmonella; Salmonella enterica; Salmonella enterica subsp. enterica; Salmonella enterica subsp. enterica serovar Enteritidis
Glycoside Hydrolases (GH) in 46 proteins; GlycosylTransferases (GT) in 43 proteins; Carbohydrate Esterases (CE) in 3 proteins; Carbohydrate-Binding Modules (CBM) in 12 proteins

GH1
  AV84_20645 [AHT53594.1]
  AV84_16510 [AHT52893.1]
GH3
  AV84_10645 [AHT51894.1]
  AV84_12210 [AHT52165.1]
GH4
  AV84_23510 [AHT54056.1]
  AV84_09980 [AHT51781.1]
GH8
  AV84_19710 [AHT53436.1]
GH13
  AV84_08665 [AHT51546.1]
  AV84_24245 [AHT54185.1]
  AV84_06065 [AHT51105.1]
  AV84_20005 (MalS) [AHT53486.1]
GH18+CBM5
  AV84_00100 [AHT50096.1]
GH19
  AV84_06715 (fragment) [AHT51216.1]
GH19+CBM73
  AV84_01360 [AHT50315.1]
GH23
  AV84_07160 (EmtA) [AHT51290.1]
  AV84_25040 [AHT54305.1]
  AV84_14490 [AHT52540.1]
  AV84_15515 [AHT52716.1]
  AV84_16890 (MltC) [AHT52955.1]
GH23+CBM50+CBM50
  AV84_01500 (MltD) [AHT50337.1]
GH24
  AV84_19635 (fragment) [AHT53424.1]
  AV84_06625 [AHT51203.1]
GH31
  AV84_20475 [AHT53572.1]
  AV84_00235 [AHT50119.1]
  AV84_21980 [AHT53809.1]
GH33
  AV84_10395 [AHT51854.1]
GH37
  AV84_07175 (TreA) [AHT51293.1]
  AV84_19625 (TreF) [AHT53422.1]
GH43
  AV84_00875 [AHT50228.1]
GH73
  AV84_10800 (FlgJ) [AHT51922.1]
  AV84_19995 [AHT53485.1]
GH77
  AV84_19150 (MalQ) [AHT53335.1]
GH102
  AV84_16150 (MltA) [AHT52831.1]
GH103
  AV84_15260 [AHT52668.1]
GH105
  AV84_06350 [AHT51152.1]
GH108
  AV84_08120 [AHT51447.1]
  AV84_00090 [AHT50094.1]
GH127
  AV84_20085 [AHT53501.1]
GH186
  AV84_10980 (MdoG) [AHT51954.1]
  AV84_08310 (MdoD) [AHT51481.1]
GHnc
  AV84_20765 [AHT53613.1]
GT1
  AV84_14920 [AHT52614.1]
GT2
  AV84_11785 [AHT52087.1]
  AV84_11915 [AHT52112.1]
  AV84_03005 [AHT50602.1]
  AV84_12880 [AHT52278.1]
  AV84_10975 [AHT51953.1]
  AV84_20255 [AHT53531.1]
  AV84_11935 [AHT52116.1]
  AV84_19720 (BcsA) [AHT53438.1]
  AV84_11775 [AHT52085.1]
  AV84_13445 (short fragment) [AHT52374.1]
GT4
  AV84_20315 [AHT53543.1]
  AV84_11890 [AHT52107.1]
  AV84_11780 [AHT52086.1]
  AV84_20290 [AHT53538.1]
  AV84_20330 [AHT53546.1]
  AV84_11860 [AHT52101.1]
GT5
  AV84_19255 (GlgA) [AHT53356.1]
GT8
  AV84_20310 [AHT53542.1]
  AV84_20305 [AHT53541.1]
GT9
  AV84_20275 [AHT53535.1]
  AV84_20335 [AHT53547.1]
  AV84_20280 [AHT53536.1]
GT19
  AV84_01340 (LpxB) [AHT50311.1]
GT20
  AV84_06255 [AHT51136.1]
GT26
  AV84_21460 [AHT53732.1]
GT28
  AV84_00755 (MurG) [AHT50206.1]
GT30
  AV84_20340 [AHT53548.1]
GT35
  AV84_19250 [AHT53355.1]
  AV84_19155 [AHT53336.1]
GT51
  AV84_18080 (MtgA) [AHT53157.1]
  AV84_14275 [AHT52504.1]
  AV84_01125 (MrcB) [AHT50270.1]
  AV84_19035 (MrcA) [AHT53315.1]
GT56
  AV84_21450 [AHT53730.1]
GT73
  AV84_20295 [AHT53539.1]
GT83
  AV84_12895 (ArnT) [AHT52281.1]
GT119
  AV84_00750 [AHT50205.1]
  AV84_03420 [AHT50676.1]
GT120
  AV84_21455 [AHT53731.1]
GT121
  AV84_20285 [AHT53537.1]
GTnc
  AV84_11925 [AHT52114.1]
  AV84_22785 [AHT53938.1]
CE8
  AV84_04200 [AHT50797.1]
CE9
  AV84_03675 (NagA) [AHT50712.1]
CE11
  AV84_00785 (LpxC) [AHT50212.1]
CBM34+GH13
  AV84_02170 [AHT50453.1]
CBM48+GH13
  AV84_19270 [AHT53359.1]
  AV84_19265 [AHT53358.1]
  AV84_08660 [AHT51545.1]
  AV84_08670 [AHT51547.1]
CBM50
  AV84_06460 [AHT51173.1]
  AV84_16435 [AHT52879.1]
  AV84_15760 (NlpD) [AHT52762.1]
  AV84_15040 [AHT52635.1]